Organism: Pseudosulfitobacter pseudonitzschiae. Proteins placed by automatic annotation (unreviewed entries).

Sub-pathway: L-lysine from L-alpha-aminoadipate (fungal route)
Step 3 of 3: saccharopine dehydrogenase (NAD(+), L-lysine-forming) (EC 1.5.1.7). Genes: SULPSESMR1_02884 (A0A221K3X4)
  L-saccharopine + NAD(+) + H2O = L-lysine + 2-oxoglutarate + NADH + H(+) [RHEA:12440]

Pathway: L-lysine biosynthesis via AAA pathway (amino-acid biosynthesis) in Pseudosulfitobacter pseudonitzschiae.
